Arginine and proline metabolism - Ignatzschineria larvae
KEGG pathway ilv00330
Organism: Ignatzschineria larvae (Prokaryotes > Bacteria > other Gammaproteobacteria > Ignatzschineria)
Genes are placed on KEGG's reference pathway by orthology. The organism may not use every step.
Only part of this genome's gene assignments is listed here.
Class: Metabolism > Amino acid metabolism

## Proline biosynthesis, glutamate => proline (module M00015, complete in this genome)
(1) L-Glutamate => L-Glutamyl 5-phosphate. ATP + L-Glutamate <=> ADP + L-Glutamyl 5-phosphate (R00239, EC 2.7.2.11). Catalysed by glutamate 5-kinase: proB (WMO13_04590).
(2) L-Glutamyl 5-phosphate => L-Glutamate 5-semialdehyde. Reaction R03313.
(3) L-Glutamate 5-semialdehyde <=> (S)-1-Pyrroline-5-carboxylate. L-Glutamate 5-semialdehyde <=> (S)-1-Pyrroline-5-carboxylate + H2O (R03314). Non-enzymatic.
(4) (S)-1-Pyrroline-5-carboxylate <=> L-Proline. L-Proline + NADP+ <=> (S)-1-Pyrroline-5-carboxylate + NADPH + H+ (R01251, EC 1.5.1.2). Catalysed by pyrroline-5-carboxylate reductase: proC (WMO13_01425).

## Proline degradation, proline => glutamate (module M00970, complete in this genome)
(1) L-Proline => (S)-1-Pyrroline-5-carboxylate. L-Proline + Quinone <=> (S)-1-Pyrroline-5-carboxylate + Hydroquinone (R01253, EC 1.5.5.2). Catalysed by RHH-type transcriptional regulator, proline utilization regulon repressor / proline dehydrogenase / delta 1-pyrroline-5-carboxylate dehydrogenase: putA (WMO13_04535).
(2) (S)-1-Pyrroline-5-carboxylate <=> L-Glutamate 5-semialdehyde. L-Glutamate 5-semialdehyde <=> (S)-1-Pyrroline-5-carboxylate + H2O (R03314). Non-enzymatic.
(3) L-Glutamate 5-semialdehyde => L-Glutamate. L-Glutamate 5-semialdehyde + NADP+ + H2O <=> L-Glutamate + NADPH + H+ (R13148, EC 1.2.1.88). Catalysed by RHH-type transcriptional regulator, proline utilization regulon repressor / proline dehydrogenase / delta 1-pyrroline-5-carboxylate dehydrogenase: putA.

## Further reactions
  (S)-1-Pyrroline-5-carboxylate <=> L-Proline. L-Proline + NAD+ <=> (S)-1-Pyrroline-5-carboxylate + NADH + H+ (R01248, EC 1.5.1.2). Catalysed by pyrroline-5-carboxylate reductase: proC.
  L-Glutamate 5-semialdehyde => L-Glutamate. L-Glutamate 5-semialdehyde + NAD+ + H2O <=> L-Glutamate + NADH + H+ (R00245, EC 1.2.1.88). Catalysed by RHH-type transcriptional regulator, proline utilization regulon repressor / proline dehydrogenase / delta 1-pyrroline-5-carboxylate dehydrogenase: putA.
  (S)-1-Pyrroline-5-carboxylate => L-Glutamate. (S)-1-Pyrroline-5-carboxylate + NAD+ + 2 H2O <=> L-Glutamate + NADH + H+ (R00707, EC 1.2.1.88). Catalysed by RHH-type transcriptional regulator, proline utilization regulon repressor / proline dehydrogenase / delta 1-pyrroline-5-carboxylate dehydrogenase: putA.
  L-1-Pyrroline-3-hydroxy-5-carboxylate => Hydroxyproline. Hydroxyproline + NAD+ <=> L-1-Pyrroline-3-hydroxy-5-carboxylate + NADH + H+ (R03291, EC 1.5.1.2). Catalysed by pyrroline-5-carboxylate reductase: proC.
  L-1-Pyrroline-3-hydroxy-5-carboxylate => Hydroxyproline. Hydroxyproline + NADP+ <=> L-1-Pyrroline-3-hydroxy-5-carboxylate + NADPH + H+ (R03293, EC 1.5.1.2). Catalysed by pyrroline-5-carboxylate reductase: proC.
  L-4-Hydroxyglutamate semialdehyde => L-erythro-4-Hydroxyglutamate. L-erythro-4-Hydroxyglutamate + NADH + H+ <=> L-4-Hydroxyglutamate semialdehyde + NAD+ + H2O (R05051, EC 1.2.1.88). Catalysed by RHH-type transcriptional regulator, proline utilization regulon repressor / proline dehydrogenase / delta 1-pyrroline-5-carboxylate dehydrogenase: putA.
  L-1-Pyrroline-3-hydroxy-5-carboxylate => L-erythro-4-Hydroxyglutamate. L-1-Pyrroline-3-hydroxy-5-carboxylate + NAD+ + 2 H2O <=> L-erythro-4-Hydroxyglutamate + NADH + H+ (R04444, EC 1.2.1.88). Catalysed by RHH-type transcriptional regulator, proline utilization regulon repressor / proline dehydrogenase / delta 1-pyrroline-5-carboxylate dehydrogenase: putA.
  L-1-Pyrroline-3-hydroxy-5-carboxylate => L-erythro-4-Hydroxyglutamate. L-1-Pyrroline-3-hydroxy-5-carboxylate + NADP+ + 2 H2O <=> L-erythro-4-Hydroxyglutamate + NADPH + H+ (R04445, EC 1.2.1.88). Catalysed by RHH-type transcriptional regulator, proline utilization regulon repressor / proline dehydrogenase / delta 1-pyrroline-5-carboxylate dehydrogenase: putA.

## Modules complete in this genome
  Proline biosynthesis, glutamate => proline (M00015)
  Proline degradation, proline => glutamate (M00970)
